Organism: Chengkuizengella marina. Proteins placed by automatic annotation (unreviewed entries).

Member: molybdopterin molybdotransferase (EC 2.10.1.1). Genes: ERL59_08370 (A0A6N9Q1V3), ERL59_05930 (A0A6N9Q218)
  adenylyl-molybdopterin + molybdate = Mo-molybdopterin + AMP + H(+) [RHEA:35047]
Member: GTP 3',8-cyclase (EC 4.1.99.22). Genes: moaA (ERL59_08335, A0A6N9Q154)
  GTP + AH2 + S-adenosyl-L-methionine = (8S)-3',8-cyclo-7,8-dihydroguanosine 5'-triphosphate + 5'-deoxyadenosine + L-methionine + A + H(+) [RHEA:49576]
Member: cyclic pyranopterin monophosphate synthase (EC 4.6.1.17). Genes: moaC (ERL59_05920, A0A6N9Q2I0)
  (8S)-3',8-cyclo-7,8-dihydroguanosine 5'-triphosphate = cyclic pyranopterin phosphate + diphosphate [RHEA:49580]
Other members. Genes: ERL59_05925 (A0A6N9PY89), moaD (ERL59_08360, A0A6N9PZN8)

Pathway: molybdopterin biosynthesis (cofactor biosynthesis) in Chengkuizengella marina.
